Path2Models BMID000000141464: Riboflavin metabolism
Organism: Arabidopsis lyrata subsp. lyrata
8 reactions and 7 genes.
The model assigns no subsystems; reactions are grouped by the KEGG pathway of their KEGG reaction, so a group may be only a fragment of its pathway. Arrows are two-way because the pipeline did not curate directions.

1. ATP:riboflavin 5'-phosphotransferase, EC 2.7.1.26
   H(+) + flavin mononucleotide + ADP <=> riboflavin + ATP  (intracellular)
   Genes: LOC9303918

2. 6,7-Dimethyl-8-(1-D-ribityl)lumazine:6,7-dimethyl-8-(1-D-ribityl)lumazine 2,3-butanediyltransferase, EC 2.5.1.9
   H(+) + riboflavin + 5-amino-6-(D-ribitylamino)uracil <=> H(+) + 2 6,7-dimethyl-8-(1-D-ribityl)lumazine  (intracellular)
   Genes: LOC9320283

3. 5-amino-6-(D-ribitylamino)uracil butanedionetransferase, EC 2.5.1.78, 2.5.1.9
   H(+) + 6,7-dimethyl-8-(1-D-ribityl)lumazine + 2 H2O + phosphate <=> H(+) + 1-deoxy-L-glycero-tetrulose 4-phosphate + 5-amino-6-(D-ribitylamino)uracil  (intracellular)
   Genes: LOC9318013

4. D-ribulose 5-phosphate formate-lyase (L-3,4-dihydroxybutan-2-one 4-phosphate-forming), EC 4.1.99.12
   H(+) + 1-deoxy-L-glycero-tetrulose 4-phosphate + formate <=> D-ribulose 5-phosphate(2-)  (intracellular)
   Genes: LOC9302420 or LOC9302680 or LOC9316511

5. CTP:riboflavin 5'-phosphotransferase, EC 2.7.1.161
   H(+) + CDP + flavin mononucleotide <=> riboflavin + CTP(3-)  (intracellular)
   Genes: LOC9303918

6. GTP 7,8-8,9-dihydrolase (diphosphate-forming), EC 3.5.4.25
   3 H2O + GTP <=> 2 H(+) + diphosphate(3-) + formate + 2,5-diamino-4-hydroxy-6-(5-phosphonatoribosylamino)pyrimidine(3-)  (intracellular)
   Genes: LOC9302420 or LOC9302680 or LOC9316511

7. 2,5-Diamino-6-hydroxy-4-(5-phosphoribosylamino)-pyrimidine 2-aminohydrolase, EC 3.5.4.26
   H(+) + H2O + 2,5-diamino-4-hydroxy-6-(5-phosphonatoribosylamino)pyrimidine(3-) <=> NH4(+) + 5-amino-6-(5-phospho-D-ribosylamino)uracil  (intracellular)
   Genes: LOC9305989

8. 5-amino-6-(5-phosphoribitylamino)uracil:NADP+ 1'-oxidoreductase, EC 1.1.1.193
   H(+) + 5-amino-6-(5-phospho-D-ribosylamino)uracil + NADPH <=> 5-amino-6-(5-phospho-D-ribitylamino)uracil + NADP(+)  (intracellular)
   Genes: LOC9305989

Genes: LOC9302420, LOC9302680, LOC9316511, LOC9303918, LOC9305989, LOC9318013, LOC9320283